Pathway: Cobalamin transport and metabolism - Novosphingobium capsulatum
KEGG pathway ncp04980
Organism: Novosphingobium capsulatum (Prokaryotes > Bacteria > Alphaproteobacteria > Novosphingobium)
Derived from the reference map by orthology, which does not show that the pathway is active here.
Only part of this genome's gene assignments is listed here.
Class: Organismal Systems > Digestive system

[Interactions and regulation (reference wiring, genes placed by orthology)]
- Cobamide coenzyme activates scpA.

[Genes]
- scpA (U0041_00810): methylmalonyl-CoA mutase [K01847; EC 5.4.99.2]
